# Degradation of flavonoids - Flagellimonas alginilytica
KEGG pathway faj00946
Organism: Flagellimonas alginilytica (Prokaryotes > Bacteria > Bacteroidota > Flagellimonas)
Genes are placed on KEGG's reference pathway by orthology. The organism may not use every step.
Only part of this genome's gene assignments is listed here.
Class: Metabolism > Biosynthesis of other secondary metabolites

[Reactions]
- Daidzin => Daidzein. Daidzin + H2O <=> Daidzein + beta-D-Glucose (R13051, EC 3.2.1.21). Catalysed by beta-glucosidase: bglX (ABTP35_01810).
- Genistin => Genistein. Genistin + H2O <=> Genistein + beta-D-Glucose (R13052, EC 3.2.1.21). Catalysed by beta-glucosidase: bglX.
- Isoquercitrin => Quercetin. Isoquercitrin + H2O <=> Quercetin + beta-D-Glucose (R13065, EC 3.2.1.21). Catalysed by beta-glucosidase: bglX.
- Naringenin 7-O-beta-D-glucoside => Naringenin. Naringenin 7-O-beta-D-glucoside + H2O <=> Naringenin + beta-D-Glucose (R13081, EC 3.2.1.21). Catalysed by beta-glucosidase: bglX.
